Pyruvate fermentation in Formosa sediminum

Class: Fermentation. Proteins placed by automatic annotation (unreviewed entries).

Sub-pathway: formate from pyruvate
Step 1 of 1: formate C-acetyltransferase (EC 2.3.1.54). Genes: pflB (FNB79_12295, A0A516GT74)
  formate + acetyl-CoA = pyruvate + CoA [RHEA:11844]
